L-homocysteine biosynthesis in Chitinasiproducens palmae

Class: Amino-acid biosynthesis. Proteins placed by automatic annotation (unreviewed entries).

Sub-pathway: L-homocysteine from S-adenosyl-L-homocysteine
Step 1 of 1: adenosylhomocysteinase (EC 3.13.2.1). Genes: ahcY (SAMN05216551_11189, A0A1H2PT86)
  S-adenosyl-L-homocysteine + H2O = L-homocysteine + adenosine [RHEA:21708]
